Nonribosomal peptide structures - Brevibacterium linens BS258
KEGG pathway bly01054
Organism: Brevibacterium linens BS258 (Prokaryotes > Bacteria > Actinomycetota > Brevibacterium)
Genes are placed on KEGG's reference pathway by orthology. The organism may not use every step.
Class: Metabolism > Metabolism of terpenoids and polyketides

Genes
  A2T55_11305: aspartate racemase [K01779; EC 5.1.1.13]
